Menaquinone biosynthesis in Crossiella cryophila

Class: Quinol/quinone metabolism. Proteins placed by automatic annotation (unreviewed entries).

Sub-pathway: menaquinol from 1,4-dihydroxy-2-naphthoate
Step 1 of 2: 1,4-dihydroxy-2-naphthoate polyprenyltransferase (EC 2.5.1.74). Genes: menA (HNR67_000571, A0A7W7FRK0)
  an all-trans-polyprenyl diphosphate + 1,4-dihydroxy-2-naphthoate + H(+) = a 2-demethylmenaquinol + CO2 + diphosphate [RHEA:26478]
Step 2 of 2: demethylmenaquinone methyltransferase (EC 2.1.1.163). Genes: menG (HNR67_000547, A0A7W7C4P6), menG (HNR67_003583, A0A7W7FTX2)
  a 2-demethylmenaquinol + S-adenosyl-L-methionine = a menaquinol + S-adenosyl-L-homocysteine + H(+) [RHEA:42640]

Not placed at a step:
Member: o-succinylbenzoate synthase (EC 4.2.1.113). Genes: menC (HNR67_003194, A0A7W7FSH3)
  (1R,6R)-6-hydroxy-2-succinyl-cyclohexa-2,4-diene-1-carboxylate = 2-succinylbenzoate + H2O [RHEA:10196]
Member: 2-succinyl-5-enolpyruvyl-6-hydroxy-3-cyclohexene-1-carboxylic-acid synthase (EC 2.2.1.9). Genes: menD (HNR67_000567, A0A7W7C744)
  isochorismate + 2-oxoglutarate + H(+) = 5-enolpyruvoyl-6-hydroxy-2-succinyl-cyclohex-3-ene-1-carboxylate + CO2 [RHEA:25593]
Member: 1,4-dihydroxy-2-naphthoyl-CoA synthase (EC 4.1.3.36). Genes: menB (HNR67_003682, A0A7W7CAI3), menB (HNR67_000568, A0A7W7FR25)
  2-succinylbenzoyl-CoA + H(+) = 1,4-dihydroxy-2-naphthoyl-CoA + H2O [RHEA:26562]
Other members. Genes: HNR67_003962 (A0A7W7FWE8), HNR67_005747 (A0A7W7FY31)
